Organism: Chondrus crispus
Source: MapMan bin assignment (Mercator4 X4, Ensembl Plants 39)

Genes assigned to this bin (1):
- CHC_T00007472001 (hypothetical protein)

MapMan bin: External stimuli response > salinity > SOS (Salt Overly Sensitive) signalling pathway > SOS1 sodium:proton antiporter
Identifier: 26.5.1.2
Parent bin: External stimuli response > salinity > SOS (Salt Overly Sensitive) signalling pathway
